One subsystem of EMBL GEMs Brevundimonas abyssalis TAR 001, a genome-scale metabolic model of Brevundimonas abyssalis TAR 001: 6 reactions and 4 genes.
The model file names no subsystems; reactions are grouped by the subsystem or pathway that their identifiers have in BiGG, VMH, KEGG or MetaCyc, so a group may be only a fragment of its pathway.

1. Homoserine O-succinyltransferase, EC 2.3.1.46
   L-Homoserine + Succinyl-CoA => Coenzyme A + O-Succinyl-L-homoserine  (cytosol)

2. O-succinylhomoserine lyase (L-cysteine), EC 2.5.1.48
   L-Cysteine + O-Succinyl-L-homoserine => L-Cystathionine + H+ + Succinate  (cytosol)
   Genes: WP_021698647.1

3. Cystathionine b-lyase, EC 4.4.1.8
   L-Cystathionine + H2O => L-Homocysteine + Ammonium + Pyruvate  (cytosol)
   Genes: WP_021696021.1

4. Adenosylhomocysteinase, EC 3.3.1.1
   S-Adenosyl-L-homocysteine + H2O <=> Adenosine + L-Homocysteine  (cytosol)
   Genes: WP_021696457.1

5. Methionine adenosyltransferase, EC 2.5.1.6
   ATP + H2O + L-Methionine => S-Adenosyl-L-methionine + Phosphate + Diphosphate  (cytosol)
   Genes: WP_045319103.1

6. Cytosine 5 methyltransferase, EC 2.1.1.37
   S-Adenosyl-L-methionine + Cytosine <=> S-Adenosyl-L-homocysteine + H+ + 5-Methylcytosine  (cytosol)

Subsystem: Methionine Metabolism